A KEGG organism pathway
Organism: Paraburkholderia terrae (Prokaryotes > Bacteria > Betaproteobacteria > Paraburkholderia)
Genes are placed on KEGG's reference pathway by orthology. The organism may not use every step.

Reaction sequence 1:
Step 1: Acetyl-[acyl-carrier protein] + Malonyl-[acyl-carrier protein] => Acetoacetyl-[acp]. Acetyl-[acyl-carrier protein] + Malonyl-[acyl-carrier protein] <=> Acetoacetyl-[acp] + CO2 + Acyl-carrier protein (R04355, EC 2.3.1.179, 2.3.1.41). Catalysed by 3-oxoacyl-[acyl-carrier-protein] synthase I: C2L65_03720, C2L65_03740; 3-oxoacyl-[acyl-carrier-protein] synthase II: C2L65_03735, fabF (C2L65_04425).
Step 2: Acetoacetyl-[acp] <=> (3R)-3-Hydroxybutanoyl-[acyl-carrier protein]. (3R)-3-Hydroxybutanoyl-[acyl-carrier protein] + NADP+ <=> Acetoacetyl-[acp] + NADPH + H+ (R04533, EC 1.1.1.100). Catalysed by 3-oxoacyl-[acyl-carrier protein] reductase: C2L65_01700, C2L65_02760, C2L65_03730, fabG (C2L65_04415), C2L65_07045, C2L65_09255, C2L65_10810, fabG (C2L65_11340), C2L65_18375, C2L65_23050, C2L65_31775, C2L65_33135, C2L65_37280, C2L65_39730, C2L65_40015, C2L65_40190, C2L65_43380.
Step 3: (3R)-3-Hydroxybutanoyl-[acyl-carrier protein] <=> But-2-enoyl-[acyl-carrier protein]. (3R)-3-Hydroxybutanoyl-[acyl-carrier protein] <=> But-2-enoyl-[acyl-carrier protein] + H2O (R04428, EC 4.2.1.59). Catalysed by 3-hydroxyacyl-[acyl-carrier-protein] dehydratase: fabZ (C2L65_06380).
Step 4: But-2-enoyl-[acyl-carrier protein] <=> Butyryl-[acp]. Butyryl-[acp] + NAD+ <=> But-2-enoyl-[acyl-carrier protein] + NADH + H+ (R04429, EC 1.3.1.9). Catalysed by enoyl-[acyl-carrier protein] reductase I: C2L65_06060, C2L65_19635. Alternatively: Butyryl-[acp] + NADP+ <=> But-2-enoyl-[acyl-carrier protein] + NADPH + H+ (R04430, EC 1.3.1.10). Catalysed by enoyl-[acyl-carrier protein] reductase I: C2L65_06060, C2L65_19635.
Step 5: Butyryl-[acp] + Malonyl-[acyl-carrier protein] => 3-Oxohexanoyl-[acp]. Butyryl-[acp] + Malonyl-[acyl-carrier protein] <=> 3-Oxohexanoyl-[acp] + CO2 + Acyl-carrier protein (R04952, EC 2.3.1.179, 2.3.1.41). Catalysed by 3-oxoacyl-[acyl-carrier-protein] synthase I: C2L65_03720, C2L65_03740; 3-oxoacyl-[acyl-carrier-protein] synthase II: C2L65_03735, fabF.
Step 6: 3-Oxohexanoyl-[acp] <=> (3R)-3-Hydroxyhexanoyl-[acyl-carrier protein]. (3R)-3-Hydroxyhexanoyl-[acyl-carrier protein] + NADP+ <=> 3-Oxohexanoyl-[acp] + NADPH + H+ (R04953, EC 1.1.1.100). Catalysed by 3-oxoacyl-[acyl-carrier protein] reductase: C2L65_01700, C2L65_02760, C2L65_03730, fabG, C2L65_07045, C2L65_09255, C2L65_10810, C2L65_18375, C2L65_23050, C2L65_31775, C2L65_33135, C2L65_37280, C2L65_39730, C2L65_40015, C2L65_40190, C2L65_43380.
Step 7: (3R)-3-Hydroxyhexanoyl-[acyl-carrier protein] <=> trans-Hex-2-enoyl-[acp]. (3R)-3-Hydroxyhexanoyl-[acyl-carrier protein] <=> trans-Hex-2-enoyl-[acp] + H2O (R04954, EC 4.2.1.59). Catalysed by 3-hydroxyacyl-[acyl-carrier-protein] dehydratase: fabZ.
Step 8: trans-Hex-2-enoyl-[acp] <=> Hexanoyl-[acp]. Hexanoyl-[acp] + NAD+ <=> trans-Hex-2-enoyl-[acp] + NADH + H+ (R04955, EC 1.3.1.9). Catalysed by enoyl-[acyl-carrier protein] reductase I: C2L65_06060, C2L65_19635. Alternatively: Hexanoyl-[acp] + NADP+ <=> trans-Hex-2-enoyl-[acp] + NADPH + H+ (R04956, EC 1.3.1.10). Catalysed by enoyl-[acyl-carrier protein] reductase I: C2L65_06060, C2L65_19635.
Step 9: Hexanoyl-[acp] + Malonyl-[acyl-carrier protein] => 3-Oxooctanoyl-[acp]. Hexanoyl-[acp] + Malonyl-[acyl-carrier protein] <=> 3-Oxooctanoyl-[acp] + CO2 + Acyl-carrier protein (R04957, EC 2.3.1.179, 2.3.1.41). Catalysed by 3-oxoacyl-[acyl-carrier-protein] synthase I: C2L65_03720, C2L65_03740; 3-oxoacyl-[acyl-carrier-protein] synthase II: C2L65_03735, fabF.
Step 10: 3-Oxooctanoyl-[acp] <=> (3R)-3-Hydroxyoctanoyl-[acyl-carrier protein]. (3R)-3-Hydroxyoctanoyl-[acyl-carrier protein] + NADP+ <=> 3-Oxooctanoyl-[acp] + NADPH + H+ (R04536, EC 1.1.1.100). Catalysed by 3-oxoacyl-[acyl-carrier protein] reductase: C2L65_01700, C2L65_02760, C2L65_03730, fabG, C2L65_07045, C2L65_09255, C2L65_10810, C2L65_18375, C2L65_23050, C2L65_31775, C2L65_33135, C2L65_37280, C2L65_39730, C2L65_40015, C2L65_40190, C2L65_43380.
Step 11: (3R)-3-Hydroxyoctanoyl-[acyl-carrier protein] <=> trans-Oct-2-enoyl-[acp]. (3R)-3-Hydroxyoctanoyl-[acyl-carrier protein] <=> trans-Oct-2-enoyl-[acp] + H2O (R04537, EC 4.2.1.59). Catalysed by 3-hydroxyacyl-[acyl-carrier-protein] dehydratase: fabZ.
Step 12: trans-Oct-2-enoyl-[acp] <=> Octanoyl-[acp]. Octanoyl-[acp] + NAD+ <=> trans-Oct-2-enoyl-[acp] + NADH + H+ (R04958, EC 1.3.1.9). Catalysed by enoyl-[acyl-carrier protein] reductase I: C2L65_06060, C2L65_19635. Alternatively: Octanoyl-[acp] + NADP+ <=> trans-Oct-2-enoyl-[acp] + NADPH + H+ (R04959, EC 1.3.1.10). Catalysed by enoyl-[acyl-carrier protein] reductase I: C2L65_06060, C2L65_19635.
Step 13: Octanoyl-[acp] + Malonyl-[acyl-carrier protein] => 3-Oxodecanoyl-[acp]. Octanoyl-[acp] + Malonyl-[acyl-carrier protein] <=> 3-Oxodecanoyl-[acp] + CO2 + Acyl-carrier protein (R04960, EC 2.3.1.179, 2.3.1.41). Catalysed by 3-oxoacyl-[acyl-carrier-protein] synthase I: C2L65_03720, C2L65_03740; 3-oxoacyl-[acyl-carrier-protein] synthase II: C2L65_03735, fabF.
Step 14: 3-Oxodecanoyl-[acp] <=> (3R)-3-Hydroxydecanoyl-[acyl-carrier protein]. (3R)-3-Hydroxydecanoyl-[acyl-carrier protein] + NADP+ <=> 3-Oxodecanoyl-[acp] + NADPH (R04534, EC 1.1.1.100). Catalysed by 3-oxoacyl-[acyl-carrier protein] reductase: C2L65_01700, C2L65_02760, C2L65_03730, fabG, C2L65_07045, C2L65_09255, C2L65_10810, C2L65_18375, C2L65_23050, C2L65_31775, C2L65_33135, C2L65_37280, C2L65_39730, C2L65_40015, C2L65_40190, C2L65_43380.
Step 15: (3R)-3-Hydroxydecanoyl-[acyl-carrier protein] <=> trans-Dec-2-enoyl-[acp]. (3R)-3-Hydroxydecanoyl-[acyl-carrier protein] <=> trans-Dec-2-enoyl-[acp] + H2O (R04535, EC 4.2.1.59). Catalysed by 3-hydroxyacyl-[acyl-carrier-protein] dehydratase: fabZ.
Step 16: trans-Dec-2-enoyl-[acp] <=> Decanoyl-[acp]. Decanoyl-[acp] + NAD+ <=> trans-Dec-2-enoyl-[acp] + NADH + H+ (R04961, EC 1.3.1.9). Catalysed by enoyl-[acyl-carrier protein] reductase I: C2L65_06060, C2L65_19635. Alternatively: Decanoyl-[acp] + NADP+ <=> trans-Dec-2-enoyl-[acp] + NADPH + H+ (R04962, EC 1.3.1.10). Catalysed by enoyl-[acyl-carrier protein] reductase I: C2L65_06060, C2L65_19635.
Step 17: Decanoyl-[acp] + Malonyl-[acyl-carrier protein] => 3-Oxododecanoyl-[acp]. Decanoyl-[acp] + Malonyl-[acyl-carrier protein] <=> 3-Oxododecanoyl-[acp] + CO2 + Acyl-carrier protein (R04963, EC 2.3.1.179, 2.3.1.41). Catalysed by 3-oxoacyl-[acyl-carrier-protein] synthase I: C2L65_03720, C2L65_03740; 3-oxoacyl-[acyl-carrier-protein] synthase II: C2L65_03735, fabF.
Step 18: 3-Oxododecanoyl-[acp] <=> (3R)-3-Hydroxydodecanoyl-[acyl-carrier protein]. (3R)-3-Hydroxydodecanoyl-[acyl-carrier protein] + NADP+ <=> 3-Oxododecanoyl-[acp] + NADPH + H+ (R04964, EC 1.1.1.100). Catalysed by 3-oxoacyl-[acyl-carrier protein] reductase: C2L65_01700, C2L65_02760, C2L65_03730, fabG, C2L65_07045, C2L65_09255, C2L65_10810, C2L65_18375, C2L65_23050, C2L65_31775, C2L65_33135, C2L65_37280, C2L65_39730, C2L65_40015, C2L65_40190, C2L65_43380.
Step 19: (3R)-3-Hydroxydodecanoyl-[acyl-carrier protein] <=> trans-Dodec-2-enoyl-[acp]. (3R)-3-Hydroxydodecanoyl-[acyl-carrier protein] <=> trans-Dodec-2-enoyl-[acp] + H2O (R04965, EC 4.2.1.59). Catalysed by 3-hydroxyacyl-[acyl-carrier-protein] dehydratase: fabZ.
Step 20: trans-Dodec-2-enoyl-[acp] <=> Dodecanoyl-[acyl-carrier protein]. Dodecanoyl-[acyl-carrier protein] + NAD+ <=> trans-Dodec-2-enoyl-[acp] + NADH + H+ (R04724, EC 1.3.1.9). Catalysed by enoyl-[acyl-carrier protein] reductase I: C2L65_06060, C2L65_19635. Alternatively: Dodecanoyl-[acyl-carrier protein] + NADP+ <=> trans-Dodec-2-enoyl-[acp] + NADPH + H+ (R04725, EC 1.3.1.10). Catalysed by enoyl-[acyl-carrier protein] reductase I: C2L65_06060, C2L65_19635.
Step 21: Dodecanoyl-[acyl-carrier protein] + Malonyl-[acyl-carrier protein] => 3-Oxotetradecanoyl-[acp]. Dodecanoyl-[acyl-carrier protein] + Malonyl-[acyl-carrier protein] <=> 3-Oxotetradecanoyl-[acp] + CO2 + Acyl-carrier protein (R04726, EC 2.3.1.179, 2.3.1.41). Catalysed by 3-oxoacyl-[acyl-carrier-protein] synthase I: C2L65_03720, C2L65_03740; 3-oxoacyl-[acyl-carrier-protein] synthase II: C2L65_03735, fabF.
Step 22: 3-Oxotetradecanoyl-[acp] <=> (3R)-3-Hydroxytetradecanoyl-[acyl-carrier protein]. (3R)-3-Hydroxytetradecanoyl-[acyl-carrier protein] + NADP+ <=> 3-Oxotetradecanoyl-[acp] + NADPH + H+ (R04566, EC 1.1.1.100). Catalysed by 3-oxoacyl-[acyl-carrier protein] reductase: C2L65_01700, C2L65_02760, C2L65_03730, fabG, C2L65_07045, C2L65_09255, C2L65_10810, C2L65_18375, C2L65_23050, C2L65_31775, C2L65_33135, C2L65_37280, C2L65_39730, C2L65_40015, C2L65_40190, C2L65_43380.
Step 23: (3R)-3-Hydroxytetradecanoyl-[acyl-carrier protein] <=> trans-Tetradec-2-enoyl-[acp]. (3R)-3-Hydroxytetradecanoyl-[acyl-carrier protein] <=> trans-Tetradec-2-enoyl-[acp] + H2O (R04568, EC 4.2.1.59). Catalysed by 3-hydroxyacyl-[acyl-carrier-protein] dehydratase: fabZ.
Step 24: trans-Tetradec-2-enoyl-[acp] <=> Tetradecanoyl-[acp]. Tetradecanoyl-[acp] + NAD+ <=> trans-Tetradec-2-enoyl-[acp] + NADH + H+ (R04966, EC 1.3.1.9). Catalysed by enoyl-[acyl-carrier protein] reductase I: C2L65_06060, C2L65_19635. Alternatively: Tetradecanoyl-[acp] + NADP+ <=> trans-Tetradec-2-enoyl-[acp] + NADPH + H+ (R04967, EC 1.3.1.10). Catalysed by enoyl-[acyl-carrier protein] reductase I: C2L65_06060, C2L65_19635.
Step 25: Tetradecanoyl-[acp] + Malonyl-[acyl-carrier protein] => 3-Oxohexadecanoyl-[acp]. Tetradecanoyl-[acp] + Malonyl-[acyl-carrier protein] <=> 3-Oxohexadecanoyl-[acp] + CO2 + Acyl-carrier protein (R04968, EC 2.3.1.179, 2.3.1.41). Catalysed by 3-oxoacyl-[acyl-carrier-protein] synthase I: C2L65_03720, C2L65_03740; 3-oxoacyl-[acyl-carrier-protein] synthase II: C2L65_03735, fabF.
Step 26: 3-Oxohexadecanoyl-[acp] <=> (3R)-3-Hydroxypalmitoyl-[acyl-carrier protein]. (3R)-3-Hydroxypalmitoyl-[acyl-carrier protein] + NADP+ <=> 3-Oxohexadecanoyl-[acp] + NADPH + H+ (R04543, EC 1.1.1.100). Catalysed by 3-oxoacyl-[acyl-carrier protein] reductase: C2L65_01700, C2L65_02760, C2L65_03730, fabG, C2L65_07045, C2L65_09255, C2L65_10810, C2L65_18375, C2L65_23050, C2L65_31775, C2L65_33135, C2L65_37280, C2L65_39730, C2L65_40015, C2L65_40190, C2L65_43380.
Step 27: (3R)-3-Hydroxypalmitoyl-[acyl-carrier protein] <=> trans-Hexadec-2-enoyl-[acp]. (3R)-3-Hydroxypalmitoyl-[acyl-carrier protein] <=> trans-Hexadec-2-enoyl-[acp] + H2O (R04544, EC 4.2.1.59). Catalysed by 3-hydroxyacyl-[acyl-carrier-protein] dehydratase: fabZ.
Step 28: trans-Hexadec-2-enoyl-[acp] <=> Hexadecanoyl-[acp]. Hexadecanoyl-[acp] + NAD+ <=> trans-Hexadec-2-enoyl-[acp] + NADH + H+ (R04969, EC 1.3.1.9). Catalysed by enoyl-[acyl-carrier protein] reductase I: C2L65_06060, C2L65_19635. Alternatively: Hexadecanoyl-[acp] + NADP+ <=> trans-Hexadec-2-enoyl-[acp] + NADPH + H+ (R04970, EC 1.3.1.10). Catalysed by enoyl-[acyl-carrier protein] reductase I: C2L65_06060, C2L65_19635.

Reaction sequence 2 (genes listed for only part of it):
Step 1: Acetyl-CoA <=> Malonyl-CoA. ATP + Acetyl-CoA + HCO3- <=> ADP + Orthophosphate + Malonyl-CoA (R00742, EC 6.4.1.2). Catalysed by acetyl-CoA carboxylase, biotin carboxylase subunit: accC (C2L65_13575), accC (C2L65_32940); acetyl-CoA carboxylase carboxyl transferase subunit alpha: C2L65_06035; acetyl-CoA carboxylase carboxyl transferase subunit beta: C2L65_28595; acetyl-CoA carboxylase biotin carboxyl carrier protein: C2L65_13570, accB (C2L65_32935), C2L65_32955.
Step 2: Malonyl-CoA => Malonyl-[acyl-carrier protein]. Malonyl-CoA + Acyl-carrier protein <=> CoA + Malonyl-[acyl-carrier protein] (R01626, EC 2.3.1.39). Catalysed by [acyl-carrier-protein] S-malonyltransferase: fabD (C2L65_04410).
Step 3: From the substrate of step 1: Acetyl-CoA => Acetyl-[acyl-carrier protein]. Reaction R01624. No gene is listed for this step.
Step 4: Acetyl-[acyl-carrier protein] + Malonyl-[acyl-carrier protein] => Acetoacetyl-[acp]. Reaction R04355 (C2L65_03720, C2L65_03740, C2L65_03735, fabF), as in step 1 of reaction sequence 1.
Alternative to steps 3-4: Acetyl-CoA + Malonyl-[acyl-carrier protein] => Acetoacetyl-[acp]. Acetyl-CoA + Malonyl-[acyl-carrier protein] <=> Acetoacetyl-[acp] + CoA + CO2 (R10707, EC 2.3.1.180). Catalysed by 3-oxoacyl-[acyl-carrier-protein] synthase III: C2L65_04405.

Further reactions:
Hexadecanoic acid => Palmitoyl-CoA. ATP + Hexadecanoic acid + CoA <=> AMP + Palmitoyl-CoA + Diphosphate (R01280, EC 6.2.1.3). Catalysed by long-chain-fatty-acid---CoA ligase: C2L65_02660, C2L65_09270, C2L65_13860, C2L65_37360, C2L65_39140, C2L65_44665.
Acyl-[acyl-carrier protein] + Malonyl-[acyl-carrier protein] => 3-Oxoacyl-[acyl-carrier protein]. Acyl-[acyl-carrier protein] + Malonyl-[acyl-carrier protein] <=> 3-Oxoacyl-[acyl-carrier protein] + CO2 + Acyl-carrier protein (R02768, EC 2.3.1.179, 2.3.1.41). Catalysed by 3-oxoacyl-[acyl-carrier-protein] synthase I: C2L65_03720, C2L65_03740; 3-oxoacyl-[acyl-carrier-protein] synthase II: C2L65_03735, fabF.
3-Oxoacyl-[acyl-carrier protein] <=> (3R)-3-Hydroxyacyl-[acyl-carrier protein]. (3R)-3-Hydroxyacyl-[acyl-carrier protein] + NADP+ <=> 3-Oxoacyl-[acyl-carrier protein] + NADPH + H+ (R02767, EC 1.1.1.100). Catalysed by 3-oxoacyl-[acyl-carrier protein] reductase: C2L65_01700, C2L65_02760, C2L65_03730, fabG, C2L65_07045, C2L65_09255, C2L65_10810, C2L65_18375, C2L65_23050, C2L65_31775, C2L65_33135, C2L65_37280, C2L65_39730, C2L65_40015, C2L65_40190, C2L65_43380.
(3R)-3-Hydroxyacyl-[acyl-carrier protein] <=> trans-2,3-Dehydroacyl-[acyl-carrier protein]. (3R)-3-Hydroxyacyl-[acyl-carrier protein] <=> trans-2,3-Dehydroacyl-[acyl-carrier protein] + H2O (R10208, EC 4.2.1.59). Catalysed by 3-hydroxyacyl-[acyl-carrier-protein] dehydratase: fabZ.
trans-2,3-Dehydroacyl-[acyl-carrier protein] <=> Acyl-[acyl-carrier protein]. Acyl-[acyl-carrier protein] + NAD+ <=> trans-2,3-Dehydroacyl-[acyl-carrier protein] + NADH + H+ (R01403, EC 1.3.1.9). Catalysed by enoyl-[acyl-carrier protein] reductase I: C2L65_06060, C2L65_19635.
trans-2,3-Dehydroacyl-[acyl-carrier protein] <=> Acyl-[acyl-carrier protein]. Acyl-[acyl-carrier protein] + NADP+ <=> trans-2,3-Dehydroacyl-[acyl-carrier protein] + NADPH + H+ (R01404, EC 1.3.1.10). Catalysed by enoyl-[acyl-carrier protein] reductase I: C2L65_06060, C2L65_19635.
Hexadecanoyl-[acp] + Malonyl-[acyl-carrier protein] => 3-Oxostearoyl-[acp]. Hexadecanoyl-[acp] + Malonyl-[acyl-carrier protein] <=> 3-Oxostearoyl-[acp] + Acyl-carrier protein + CO2 (R07762, EC 2.3.1.179, 2.3.1.41). Catalysed by 3-oxoacyl-[acyl-carrier-protein] synthase I: C2L65_03720, C2L65_03740; 3-oxoacyl-[acyl-carrier-protein] synthase II: C2L65_03735, fabF.
3-Oxostearoyl-[acp] <=> (3R)-3-Hydroxyoctadecanoyl-[acyl-carrier protein]. 3-Oxostearoyl-[acp] + NADPH + H+ <=> (3R)-3-Hydroxyoctadecanoyl-[acyl-carrier protein] + NADP+ (R07763, EC 1.1.1.100). Catalysed by 3-oxoacyl-[acyl-carrier protein] reductase: C2L65_01700, C2L65_02760, C2L65_03730, fabG, C2L65_07045, C2L65_09255, C2L65_10810, C2L65_18375, C2L65_23050, C2L65_31775, C2L65_33135, C2L65_37280, C2L65_39730, C2L65_40015, C2L65_40190, C2L65_43380.
(3R)-3-Hydroxyoctadecanoyl-[acyl-carrier protein] <=> (2E)-Octadecenoyl-[acp]. (3R)-3-Hydroxyoctadecanoyl-[acyl-carrier protein] <=> (2E)-Octadecenoyl-[acp] + H2O (R07764, EC 2.3.1.-, 4.2.1.-). Catalysed by 3-hydroxyacyl-[acyl-carrier-protein] dehydratase: fabZ.
(2E)-Octadecenoyl-[acp] <=> Octadecanoyl-[acyl-carrier protein]. (2E)-Octadecenoyl-[acp] + NADH + H+ <=> Octadecanoyl-[acyl-carrier protein] + NAD+ (R07765, EC 1.3.1.9). Catalysed by enoyl-[acyl-carrier protein] reductase I: C2L65_06060, C2L65_19635.
Long-chain fatty acid => Long-chain acyl-CoA. ATP + Long-chain fatty acid + CoA <=> AMP + Diphosphate + Long-chain acyl-CoA (R00390, EC 6.2.1.3). Catalysed by long-chain-fatty-acid---CoA ligase: C2L65_02660, C2L65_09270, C2L65_13860, C2L65_37360, C2L65_39140, C2L65_44665.

Compounds on the reference map, across all species:
Acetyl-CoA; Malonyl-CoA; Palmitoyl-CoA; Acyl-[acyl-carrier protein]; Acyl-carrier protein; Hexadecanoic acid; Malonate; Long-chain fatty acid; 3-Oxoacyl-[acyl-carrier protein]; trans-2,3-Dehydroacyl-[acyl-carrier protein]; (9Z)-Octadecenoic acid; Oleoyl-[acyl-carrier protein]; Malonyl-[acyl-carrier protein]; (3R)-3-Hydroxyacyl-[acyl-carrier protein]; Octadecanoic acid; Decanoic acid; Dodecanoic acid; Long-chain acyl-CoA; Acetyl-[acyl-carrier protein]; Octadecanoyl-[acyl-carrier protein]; cis-Dec-3-enoyl-[acp]; But-2-enoyl-[acyl-carrier protein]; (3R)-3-Hydroxybutanoyl-[acyl-carrier protein]; (3R)-3-Hydroxydecanoyl-[acyl-carrier protein]; (3R)-3-Hydroxyoctanoyl-[acyl-carrier protein]; (3R)-3-Hydroxypalmitoyl-[acyl-carrier protein]; (3R)-3-Hydroxytetradecanoyl-[acyl-carrier protein]; Dodecanoyl-[acyl-carrier protein]; Acetoacetyl-[acp]; Butyryl-[acp]; 3-Oxohexanoyl-[acp]; (3R)-3-Hydroxyhexanoyl-[acyl-carrier protein]; trans-Hex-2-enoyl-[acp]; Hexanoyl-[acp]; 3-Oxooctanoyl-[acp]; trans-Oct-2-enoyl-[acp]; Octanoyl-[acp]; 3-Oxodecanoyl-[acp]; trans-Dec-2-enoyl-[acp]; Decanoyl-[acp]; 3-Oxododecanoyl-[acp]; (3R)-3-Hydroxydodecanoyl-[acyl-carrier protein]; trans-Dodec-2-enoyl-[acp]; 3-Oxotetradecanoyl-[acp]; trans-Tetradec-2-enoyl-[acp]; Tetradecanoyl-[acp]; 3-Oxohexadecanoyl-[acp]; trans-Hexadec-2-enoyl-[acp]; Hexadecanoyl-[acp]; Octanoic acid; Tetradecanoic acid; (9Z)-Hexadecenoic acid; 3-Oxostearoyl-[acp]; (3R)-3-Hydroxyoctadecanoyl-[acyl-carrier protein]; (2E)-Octadecenoyl-[acp]; Hexadecenoyl-[acyl-carrier protein]; Long-chain acyl-[acyl-carrier protein]; n-7 Unsaturated acyl-[acyl-carrier protein]

Name of this pathway: Fatty acid biosynthesis - Paraburkholderia terrae
KEGG pathway pter00061
Class: Metabolism > Lipid metabolism

Modules complete in this genome:
beta-Oxidation, acyl-CoA synthesis (M00086)
Fatty acid biosynthesis, initiation (M00082)
Fatty acid biosynthesis, elongation (M00083)

Related pathways:
Citrate cycle (TCA cycle); Fatty acid degradation; Mycolic acid biosynthesis; beta-Alanine metabolism; Glycerolipid metabolism; Glycerophospholipid metabolism; Pyruvate metabolism; Lipoic acid metabolism
